2,3-cis-flavanols biosynthesis

Organism: Zea mays CML247
Source: MaizeGDB_E2P2_CML247 E2P2 pathway table (computationally predicted pathway/genome database)

Reactions in order:
1. (-)-epigallocatechin + 2 NADP+ => delphinidin + 2 NADPH + 3 H+ (EC 1.3.1.77; RXN-9723)
   no enzyme is linked to this step in the database
2. (-)-epiafzelechin + 2 NADP+ => 3 H+ + pelargonidin + 2 NADPH (EC 1.3.1.77; RXN-9724)
   no enzyme is linked to this step in the database
3. (-)-epicatechin + 2 NADP+ => cyanidin + 2 NADPH + 3 H+ (EC 1.3.1.77; RXN-9725)
   enzyme: anthocyanidin reductase [(2R,3R)-flavan-3-ol-forming], encoded by Zm00023ab336290

Genes (1): Zm00023ab336290

Identifier: PWY-6035
Synonyms: 2,3-cis-flavan-3-ols biosynthesis
Pathway class: Flavonol Biosynthesis; Metabolic Clusters
Linked pathways: pelargonidin -> anthocyanin biosynthesis; cyanidin -> anthocyanin biosynthesis
Evidence in the reference record: experimental
References: PMID 12532018

Summary (from the reference record of this pathway):
Flavonoids are highly diverse class of plant plant polyphenols (with about 9000 compounds have been identified so far [PMID 16137727] that impart much of the color and flavor of fruits and vegetables. They exhibit a wide range of biological functions in higher plants such as UV protection, flower coloration, and antimicrobial a activity [PMID 11130659]. They also exhibit antioxidant and anticancer properties [PMID 12224601] [PMID 18645020]. The flavan-3-ol also referred to as flavanols represent a classs of flavonoids. They are the building blocks of condensed tannins. They exhibit numerous potentially beneficial medicinal properties. They show antioxidant and free radical scavenging [PMID 14733505], anticarcinogenic [PMID 11448533] and cardioprotective properties. It has recently been shown that epicatechin present in dark chocolate has potential to promote cardiovascular health in humans Flavan-3-ols exist in two sterioisofoms namely 2,3-trans-flavan-3-ols and 2,3-cis-flavan-3-ols. Anthocyanidin reductase converts anthocyanidins to their corresponding 2,3-cis-flavan-3-ols.
